Flp/Tad pili in Usitatibacter palustris Swamp67

Genome GCF_013003985.1 (Betaproteobacteria); 1 of 12 orthologous groups present.

- TadD, Flp/Tad pilus assembly pilotin TadD, contains TPR repeats (COG5010): DSM104440_RS02200 (WP_171160389.1, 562 aa), DSM104440_RS05805 (WP_171161106.1, 1096 aa), DSM104440_RS06510 (WP_171161227.1, 433 aa), DSM104440_RS08780 (WP_171161726.1, 458 aa), DSM104440_RS11145 (WP_171162608.1, 314 aa), DSM104440_RS16615 (WP_171164581.1, 734 aa)
Not found in this genome: CpaA (COG4960), CpaB (COG3745), CpaC (COG4964), CpaE (COG4963), CpaF (COG4962), Flp (COG3847), RcpB (COG6008), TadB (COG4965), TadC (COG2064), TadE (COG4961), TadF (COG6007)
